One subsystem of AGORA2 Blautia coccoides YL58, a genome-scale metabolic model of Blautia coccoides YL58, version 2.01: 12 reactions and 14 genes.

- L-arabinitol + Nicotinamide adenine dinucleotide phosphate <-> L-arabinose + proton + Nicotinamide adenine dinucleotide phosphate - reduced in the cytosol. L-arabinitol:NADP oxidoreductase (EC 1.1.1.21), encoded by ADH70_RS03790.
- L-arabinose <-> L-Ribulose in the cytosol. L-arabinose isomerase (EC 5.3.1.4), encoded by ADH70_RS14205.
- D-Altronate -> 2-Dehydro-3-deoxy-D-gluconate + Water in the cytosol. altronate hydrolase (EC 4.2.1.7), encoded by ADH70_RS12450 or ADH70_RS10000.
- 2-Dehydro-3-deoxy-D-gluconate + ATP -> 2-Dehydro-3-deoxy-D-gluconate 6-phosphate + ADP + proton in the cytosol. 2-dehydro-3-deoxygluconokinase (EC 2.7.1.178, 2.7.1.45), encoded by ADH70_RS01085 or ADH70_RS01080.
- D-glucuronate <-> D-Fructuronate in the cytosol. glucuronate isomerase (D-glucuronate) (EC 5.3.1.12), encoded by ADH70_RS09975.
- D-Mannonate + Nicotinamide adenine dinucleotide <-> D-Fructuronate + proton + Nicotinamide adenine dinucleotide - reduced in the cytosol. Mannonate oxidoreductase (EC 1.1.1.57), encoded by ADH70_RS14995.
- D-Galacturonate <-> D-Tagaturonate in the cytosol. glucuronate isomerase (D-galacturonate) (EC 5.3.1.12), encoded by ADH70_RS09975.
- D-Altronate + Nicotinamide adenine dinucleotide <-> proton + Nicotinamide adenine dinucleotide - reduced + D-Tagaturonate in the cytosol. tagaturonate reductase (EC 1.1.1.58), encoded by ADH70_RS10005 or ADH70_RS12455.
- D-Mannonate -> 2-Dehydro-3-deoxy-D-gluconate + Water in the cytosol. D-mannonate hydrolyase (EC 4.2.1.8), encoded by ADH70_RS14990.
- L-Ribulose 5-phosphate <-> D-xylulose 5-phosphate(2-) in the cytosol. L-ribulose-phosphate 4-epimerase (EC 5.1.3.4), encoded by ADH70_RS19235 or ADH70_RS11150.
- ATP + L-xylulose <-> ADP + proton + L-Xylulose 1-phosphate in the cytosol. Rhamnulokinase (EC 2.7.1.5), encoded by ADH70_RS13850.
- Water + 2 Nicotinamide adenine dinucleotide + UDPglucose <-> 3 proton + 2 Nicotinamide adenine dinucleotide - reduced + UDP-D-glucuronate in the cytosol. UDPglucoseNAD+ oxidoreductase (EC 1.1.1.22), no gene assigned.

Genes: ADH70_RS03790, ADH70_RS12450, ADH70_RS10000, ADH70_RS14205, ADH70_RS01085, ADH70_RS01080, ADH70_RS09975, ADH70_RS14995, ADH70_RS14990, ADH70_RS19235, ADH70_RS11150, ADH70_RS13850, ADH70_RS10005, ADH70_RS12455

Subsystem: Pentose and glucuronate interconversions